Subunit: HDHD2
Organism: Homo sapiens

Predicted complexes listed under this subunit:
1. DTD2, HDHD2 [Havugimana2012]
2. LHPP, HDHD2 [hu.MAP, hu.MAP2]